Organism: Fonsecaea nubica. Proteins placed by automatic annotation (unreviewed entries).

Member: glutamate synthase (NADH) (EC 1.4.1.14). Genes: AYO20_09896 (A0A178CCW0)
  2 L-glutamate + NAD(+) = L-glutamine + 2-oxoglutarate + NADH + H(+) [RHEA:13753]

Pathway: nitrogen metabolism (energy metabolism) in Fonsecaea nubica.
